Organism: Cucumis sativus L.
Source: MapMan bin assignment (PLAZA 5.0)

Genes assigned to this bin (2):
- CsaV3_5G039150
- CsaV3_5G023060

MapMan bin: Phytohormone action > jasmonic acid > biosynthesis > allene oxidase cyclase (AOC)
Identifier: 11.7.1.4
Parent bin: Phytohormone action > jasmonic acid > biosynthesis
